Pathway: Degradation of flavonoids - Cedecea neteri SSMD04
KEGG pathway cnt00946
Organism: Cedecea neteri SSMD04 (Prokaryotes > Bacteria > Enterobacteria > Cedecea)
The steps and any description are KEGG's general ones. This genome's genes are matched to them by orthology.
Class: Metabolism > Biosynthesis of other secondary metabolites

[Reactions]
* Daidzin => Daidzein. Daidzin + H2O <=> Daidzein + beta-D-Glucose (R13051, EC 3.2.1.21). Catalysed by beta-glucosidase: JT31_00080, JT31_05825.
* Genistin => Genistein. Genistin + H2O <=> Genistein + beta-D-Glucose (R13052, EC 3.2.1.21). Catalysed by beta-glucosidase: JT31_00080, JT31_05825.
* Isoquercitrin => Quercetin. Isoquercitrin + H2O <=> Quercetin + beta-D-Glucose (R13065, EC 3.2.1.21). Catalysed by beta-glucosidase: JT31_00080, JT31_05825.
* Naringenin 7-O-beta-D-glucoside => Naringenin. Naringenin 7-O-beta-D-glucoside + H2O <=> Naringenin + beta-D-Glucose (R13081, EC 3.2.1.21). Catalysed by beta-glucosidase: JT31_00080, JT31_05825.
